Organism: Rattus norvegicus (translated from human by orthology)
Modification: dephosphorylation

Substrates and sites (the sources may list a subunit or partner of the modifying enzyme):
- Blnk: Tyr84 [SIGNOR; PMID 25624455]
- Jak2: Tyr1007 [SIGNOR; PMID 25624455]; Tyr1008 [SIGNOR; PMID 25624455]
- Src: Tyr419 [SIGNOR; PMID 25624455]

Enzyme: Ptprg